Glycine biosynthesis in Pseudokineococcus lusitanus

Class: Amino-acid biosynthesis. Proteins placed by automatic annotation (unreviewed entries).

Sub-pathway: glycine from L-serine
Step 1 of 1: glycine hydroxymethyltransferase (EC 2.1.2.1). Genes: glyA (EDC03_1724, A0A3N1HKZ6)
  (6R)-5,10-methylene-5,6,7,8-tetrahydrofolate + glycine + H2O = (6S)-5,6,7,8-tetrahydrofolate + L-serine [RHEA:15481]
